Pathway: mRNA surveillance pathway - Plasmodium adleri
KEGG pathway plag03015
Organism: Plasmodium adleri (Eukaryotes > Protists > Alveolates > Apicomplexans)
Projected from a reference pathway through KEGG orthologs, so not all of it need apply to this organism.
Class: Genetic Information Processing > Translation

The mRNA surveillance pathway is a quality control mechanism that detects and degrades abnormal mRNAs. These pathways include nonsense-mediated mRNA decay (NMD), nonstop mRNA decay (NSD), and no-go decay (NGD). NMD is a mechanism that eliminates mRNAs containing premature translation-termination codons (PTCs). In vertebrates, PTCs trigger efficient NMD when located upstream of an exon junction complex (EJC). Upf3, together with Upf1 and Upf2, may signal the presence of the PTC to the 5'end of the transcript, resulting in decapping and rapid exonucleolytic digestion of the mRNA. In the NSD pathway, which targets mRNAs lacking termination codons, the ribosome is believed to translate through the 3' untranslated region and stall at the end of the poly(A) tail. NSD involves an eRF3-like protein, Ski7p, which is hypothesized to bind the empty A site of the ribosome and recruit the exosome to degrade the mRNA from the 3' end. NGD targets mRNAs with stalls in translation elongation for endonucleolytic cleavage in a process involving the Dom34 and Hbs1 proteins.

Interactions and regulation (reference wiring, genes placed by orthology):
  PADL01_1438500 binds the complex of PADL01_1244000 + PADL01_0035300/PADL01_1414100.
  PADL01_0413700 binds PADL01_1224900.
  PADL01_0211100 binds the complex of PADL01_1004000 + PADL01_0924800.
  The complex of PADL01_1004000 + PADL01_0924800 binds PADL01_1121600.
  PADL01_1121600 binds PADL01_1224900.

Genes:
  PADL01_0211100 (39739786): peptide chain release factor subunit 1 [K03265]
  PADL01_1121600 (39742461): peptide chain release factor subunit 3 [K03267]
  PADL01_0924400 (39741774): serine/threonine-protein phosphatase 2A catalytic subunit [K04382; EC 3.1.3.16]
  PADL01_0035300 (39739493): serine/threonine-protein phosphatase PP1 catalytic subunit [K06269; EC 3.1.3.16]
  PADL01_1414100 (39744082): serine/threonine-protein phosphatase PP1 catalytic subunit [K06269; EC 3.1.3.16]
  PADL01_0720100 (39741127): protein pelota [K06965]
  PADL01_1355400 (39743800): serine/threonine-protein phosphatase 2A regulatory subunit B'' [K11583]
  PADL01_0208500 (39739761): ATP-dependent RNA helicase UAP56/SUB2 [K12812; EC 5.6.2.7]
  PADL01_1405600 (39743997): RNA-binding protein 8A [K12876]
  PADL01_0723200 (39741158): protein mago nashi [K12877]
  PADL01_0614000 (39740774): THO complex subunit 4 [K12881]
  PADL01_0414700 (39740233): nuclear cap-binding protein subunit 2 [K12883]
  PADL01_0421400 (39740301): ATP-dependent RNA helicase [K13025; EC 5.6.2.7]
  PADL01_1224900 (39742958): polyadenylate-binding protein [K13126]
  PADL01_1209400 (39742802): partner of Y14 and mago [K14294]
  PADL01_1004000 (39741919): regulator of nonsense transcripts 1 [K14326; EC 5.6.2.5, 5.6.2.3]
  PADL01_0924800 (39741778): regulator of nonsense transcripts 2 [K14327]
  PADL01_0623700 (39740871): poly(A) polymerase [K14376; EC 2.7.7.19]
  PADL01_0922900 (39741759): polyadenylate-binding protein 2 [K14396]
  PADL01_0106700 (39739613): cleavage and polyadenylation specificity factor subunit 5 [K14397]
  PADL01_0820800 (39741429): polyribonucleotide 5'-hydroxyl-kinase [K14399; EC 2.7.1.78]
  PADL01_1438500 (39744323): cleavage and polyadenylation specificity factor subunit 3 [K14403; EC 3.1.27.-]
  PADL01_0618500 (39740819): cleavage stimulation factor subunit 1 [K14406]
  PADL01_0413700 (39740223): RNA-binding protein Musashi [K14411]
  PADL01_1244000 (39743149): COMPASS component SWD2 [K14962]
  PADL01_1459000 (39744527): ATP-dependent RNA helicase DDX19/DBP5 [K18655; EC 5.6.2.7]
